Amino acid metabolism > degradation > proline > delta-1-pyrroline-5-carboxylate dehydrogenase
Cucumis sativus L., MapMan bin assignment (PLAZA 5.0)

Identifier: 4.2.3.2
Parent bin: Amino acid metabolism > degradation > proline

Genes assigned to this bin (1):
- CsaV3_1G007880
